# Vibrio sp. SS-MA-C1-2

Carbohydrate-active enzymes of this genome, by CAZy family (locus or protein name [GenBank protein]).
Taxonomy ID: 2908646
Lineage: cellular organisms; Bacteria; Pseudomonadati; Pseudomonadota; Gammaproteobacteria; Vibrionales; Vibrionaceae; Vibrio; unclassified Vibrio
Glycoside Hydrolases (GH) in 39 proteins; GlycosylTransferases (GT) in 31 proteins; Polysaccharide Lyases (PL) in 3 proteins; Carbohydrate Esterases (CE) in 4 proteins; Auxiliary Activitys (AA) in 1 proteins; Carbohydrate-Binding Modules (CBM) in 9 proteins

GH1 (2): L0B53_13635 [UJF18058.1]; L0B53_01405 [UJF17453.1]
GH2 (2): L0B53_14705 [UJF18258.1]; L0B53_01775 [UJF17524.1]
GH3 (3): L0B53_16985 [UJF18680.1]; L0B53_16440 (NagZ) [UJF18580.1]; L0B53_16070 [UJF18519.1]
GH4 (5): L0B53_01370 (fragment) [UJF17664.1]; L0B53_01385 (fragment) [UJF17451.1]; L0B53_11890 [UJF17731.1]; L0B53_01375 (fragment) [UJF17449.1]; L0B53_01380 (fragment) [UJF17450.1]
GH20 (1): L0B53_12955 (fragment) [UJF17932.1]
GH23 (6): L0B53_05655 (MltC) [UJF19074.1]; L0B53_12160 [UJF20135.1]; L0B53_13370 [UJF18010.1]; L0B53_09595 [UJF19724.1]; L0B53_18585 [UJF20331.1]; L0B53_04915 (MltF) [UJF18948.1]
GH23+CBM50+CBM50+CBM50 (1): L0B53_09915 [UJF19771.1]
GH31 (3): L0B53_14725 [UJF18262.1]; L0B53_15620 [UJF18435.1]; L0B53_14605 [UJF18239.1]
GH32 (1): L0B53_13025 [UJF17944.1]
GH36 (1): L0B53_11290 [UJF20012.1]
GH77 (1): L0B53_01640 (MalQ) [UJF17498.1]
GH88 (2): L0B53_11755 [UJF17707.1]; L0B53_02315 [UJF17623.1]
GH102 (1): L0B53_04740 (MltA) [UJF18922.1]
GH103 (1): L0B53_10855 [UJF19938.1]
GH112 (1): L0B53_14365 (GnpA) [UJF18193.1]
GH149 (1): L0B53_15415 [UJF18395.1]
GH154 (1): L0B53_02295 [UJF17621.1]
GHnc (4): L0B53_11345 [UJF20021.1]; L0B53_03175 [UJF16959.1]; L0B53_17925 [UJF18822.1]; L0B53_10760 (MltG) [UJF19921.1]
GT2 (10): L0B53_16220 [UJF18546.1]; L0B53_16375 (fragment) [UJF18569.1]; L0B53_19180 [UJF20258.1]; L0B53_16370 (fragment) [UJF18568.1]; L0B53_16245 [UJF18550.1]; L0B53_04240 (fragment) [UJF17133.1]; L0B53_04100 [UJF17107.1]; L0B53_04280 (fragment) [UJF17140.1]; L0B53_04295 [UJF17143.1]; L0B53_00945 [UJF17375.1]
GT4 (5): L0B53_14540 (fragment) [UJF18226.1]; L0B53_12285 [UJF17804.1]; L0B53_16235 [UJF18548.1]; L0B53_14545 (fragment) [UJF18227.1]; L0B53_14550 [UJF18228.1]
GT5 (1): L0B53_02515 (GlgA) [UJF16839.1]
GT9 (2): L0B53_13300 [UJF17998.1]; L0B53_14560 [UJF18230.1]
GT19 (1): L0B53_18280 (LpxB) [UJF18890.1]
GT25 (1): L0B53_14555 [UJF18229.1]
GT26 (1): L0B53_04230 [UJF17131.1]
GT28 (1): L0B53_08925 (MurG) [UJF19609.1]
GT30 (1): L0B53_06720 (WaaA) [UJF19261.1]
GT35 (1): L0B53_01645 [UJF17499.1]
GT51 (2): L0B53_09135 (MrcB) [UJF19646.1]; L0B53_06535 [UJF19226.1]
GT119 (2): L0B53_17920 (RodA) [UJF18821.1]; L0B53_08920 (FtsW) [UJF19608.1]
GT121 (1): L0B53_14565 (fragment) [UJF18231.1]
GT130 (1): L0B53_16250 [UJF18551.1]
GTnc (1): L0B53_12465 [UJF17839.1]
PL8+CBM96 (1): L0B53_14360 [UJF18192.1]
PL29 (2): L0B53_11720 (fragment) [UJF20129.1]; L0B53_11725 (fragment) [UJF17701.1]
CE4 (1): L0B53_12430 (PuuE) [UJF17833.1]
CE9 (2): L0B53_14765 [UJF18270.1]; L0B53_16925 (NagA) [UJF18669.1]
CE11 (1): L0B53_08950 (LpxC) [UJF19614.1]
AA10 (1): L0B53_18215 [UJF18877.1]
CBM5 (3): L0B53_12215 [UJF17791.1]; L0B53_12205 [UJF17789.1]; L0B53_14045 [UJF18133.1]
CBM48+GH13 (2): L0B53_01635 (GlgB) [UJF17497.1]; L0B53_02370 (GlgX) [UJF16812.1]
CBM50 (1): L0B53_05345 [UJF19017.1]
CBM50+CBM50+CBM50 (1): L0B53_08475 [UJF19530.1]